A KEGG organism pathway
Organism: Dickeya solani IPO 2222 (Prokaryotes > Bacteria > Enterobacteria > Dickeya)
Derived from the reference map by orthology, which does not show that the pathway is active here.

Genes
rnc (A4U42_03370): ribonuclease III [K03685; EC 3.1.26.3]
A4U42_06490: oligoribonuclease [K13288; EC 3.1.-.-]

The pathway described above: Ribosome biogenesis in eukaryotes - Dickeya solani IPO 2222
KEGG pathway dso03008
Class: Genetic Information Processing > Translation

Ribosomes are the cellular factories responsible for making proteins. In eukaryotes, ribosome biogenesis involves the production and correct assembly of four rRNAs and about 80 ribosomal proteins. It requires hundreds of factors not present in the mature particle. In the absence of these proteins, ribosome biogenesis is stalled and cell growth is terminated even under optimal growth conditions. The primary pre-rRNA transcript is assembled into the 90S pre-ribosome, which contains both 40S and 60S assembly factors. Within this complex, the pre-rRNA is cleaved. pre-60S ribosomes are subjected to several sequential processing steps in the nucleoplasm involving numerous assembly intermediates before it is exported to the cytoplasm and matured into the 60S ribosomal subunit. The pre-40S ribosome is matured to the small ribosomal subunit in the cytoplasm by cleavage.
